# Carbon fixation in photosynthetic organisms - Phocoenobacter skyensis
KEGG pathway psky00710
Organism: Phocoenobacter skyensis (Prokaryotes > Bacteria > other Gammaproteobacteria > Phocoenobacter)
Derived from the reference map by orthology, which does not show that the pathway is active here.
Class: Metabolism > Energy metabolism

## CAM (Crassulacean acid metabolism), dark (module M00168, complete in this genome)
(1) Phosphoenolpyruvate + CO2 => Oxaloacetate. Orthophosphate + Oxaloacetate <=> H2O + Phosphoenolpyruvate + CO2 (R00345, EC 4.1.1.31). Catalysed by phosphoenolpyruvate carboxylase: A6B44_05980.
(2) Oxaloacetate => (S)-Malate. (S)-Malate + NAD+ <=> Oxaloacetate + NADH + H+ (R00342, EC 1.1.1.37). Catalysed by malate dehydrogenase: A6B44_07935.

## Reductive pentose phosphate cycle (Calvin cycle) (module M00165, partly present)
(1) CO2 + D-Ribulose 1,5-bisphosphate => 3-Phospho-D-glycerate. Reaction R00024. No gene is listed for this step.
(2) 3-Phospho-D-glycerate => 3-Phospho-D-glyceroyl phosphate. ATP + 3-Phospho-D-glycerate <=> ADP + 3-Phospho-D-glyceroyl phosphate (R01512, EC 2.7.2.3). Catalysed by phosphoglycerate kinase: A6B44_08135.
(3) 3-Phospho-D-glyceroyl phosphate => D-Glyceraldehyde 3-phosphate. D-Glyceraldehyde 3-phosphate + Orthophosphate + NAD+ <=> 3-Phospho-D-glyceroyl phosphate + NADH + H+ (R01061, EC 1.2.1.12). Catalysed by glyceraldehyde 3-phosphate dehydrogenase (phosphorylating): A6B44_06370.
(4) D-Glyceraldehyde 3-phosphate <=> Glycerone phosphate (R01015, EC 5.3.1.1). Catalysed by triosephosphate isomerase (TIM): A6B44_10325.
(5) D-Glyceraldehyde 3-phosphate + Glycerone phosphate => D-Fructose 1,6-bisphosphate. D-Fructose 1,6-bisphosphate <=> Glycerone phosphate + D-Glyceraldehyde 3-phosphate (R01068, EC 4.1.2.13). Catalysed by fructose-bisphosphate aldolase, class II: A6B44_08130.
(6) D-Fructose 1,6-bisphosphate => D-Fructose 6-phosphate. D-Fructose 1,6-bisphosphate + H2O <=> D-Fructose 6-phosphate + Orthophosphate (R00762, EC 3.1.3.11). Catalysed by fructose-1,6-bisphosphatase I: A6B44_02460.
(7) D-Fructose 6-phosphate + D-Glyceraldehyde 3-phosphate <=> D-Erythrose 4-phosphate + D-Xylulose 5-phosphate (R01067, EC 2.2.1.1). Catalysed by transketolase: A6B44_02960, A6B44_09795.
(8) D-Erythrose 4-phosphate + Glycerone phosphate => Sedoheptulose 1,7-bisphosphate. Sedoheptulose 1,7-bisphosphate <=> Glycerone phosphate + D-Erythrose 4-phosphate (R01829, EC 4.1.2.13). Catalysed by fructose-bisphosphate aldolase, class II: A6B44_08130.
(9) From the product of step 7: D-Erythrose 4-phosphate + D-Fructose 6-phosphate => Sedoheptulose 7-phosphate + D-Glyceraldehyde 3-phosphate. Sedoheptulose 7-phosphate + D-Glyceraldehyde 3-phosphate <=> D-Erythrose 4-phosphate + D-Fructose 6-phosphate (R08575, EC 2.2.1.2). Catalysed by transaldolase: A6B44_08610.
(10) From the product of step 8: Sedoheptulose 1,7-bisphosphate => Sedoheptulose 7-phosphate. Reaction R01845. No gene is listed for this step.
(11) Sedoheptulose 7-phosphate + D-Glyceraldehyde 3-phosphate <=> D-Ribose 5-phosphate + D-Xylulose 5-phosphate (R01641, EC 2.2.1.1). Catalysed by transketolase: A6B44_02960, A6B44_09795.
(12) D-Ribose 5-phosphate <=> D-Ribulose 5-phosphate (R01056, EC 5.3.1.6). Catalysed by ribose 5-phosphate isomerase A: A6B44_09335.
(13) From the product of step 11: D-Xylulose 5-phosphate => D-Ribulose 5-phosphate. D-Ribulose 5-phosphate <=> D-Xylulose 5-phosphate (R01529, EC 5.1.3.1). Catalysed by ribulose-phosphate 3-epimerase: A6B44_08120, A6B44_08660.
(14) D-Ribulose 5-phosphate => D-Ribulose 1,5-bisphosphate. Reaction R01523. No gene is listed for this step.

## Further reactions
  Oxaloacetate => Phosphoenolpyruvate. ATP + Oxaloacetate <=> ADP + Phosphoenolpyruvate + CO2 (R00341, EC 4.1.1.49). Catalysed by phosphoenolpyruvate carboxykinase (ATP): A6B44_03280.
  (S)-Malate <=> Pyruvate + CO2. (S)-Malate + NADP+ <=> Pyruvate + CO2 + NADPH + H+ (R00216, EC 1.1.1.40). Catalysed by malate dehydrogenase (oxaloacetate-decarboxylating)(NADP+): A6B44_08145.

## Modules complete in this genome
  CAM (Crassulacean acid metabolism), dark (M00168)
